MapMan bin: RNA processing > pre-mRNA splicing > U2-type-intron-specific major spliceosome > U2 small nuclear ribonucleoprotein particle (snRNP) > U2AF pre-RNA splicing auxiliary factor heterodimer > large subunit U2AF2/U2AF65
Species: Sequoiadendron giganteum
Database: MapMan bin assignment (PLAZA 5.0)
Identifier: 16.2.1.2.11.2
Parent bin: RNA processing > pre-mRNA splicing > U2-type-intron-specific major spliceosome > U2 small nuclear ribonucleoprotein particle (snRNP) > U2AF pre-RNA splicing auxiliary factor heterodimer

Genes assigned to this bin (3):
- SEGI_21623
- SEGI_35596
- SEGI_22204
